Regulon: F775_20285 targets
Species: Aegilops tauschii
Database: PlantRegMap
Method: promoter scan with the factor's binding motif, no further support

Genes with the motif in their promoter (353):
F775_02943 F775_27097 F775_17953 F775_04996 F775_52454 F775_42336 F775_07510 F775_02033 F775_11591 F775_32723 EPlATAG00000002652 EPlATAG00000000938 F775_25856 F775_14548 F775_17407 EPlATAG00000002862 F775_30629 F775_00814 F775_16660 F775_14604 EPlATAG00000000879 F775_21593 F775_19618 F775_09837 F775_15320
F775_04645 F775_27842 F775_31684 F775_04095 F775_12835 F775_28371 F775_04890 F775_28405 F775_01969 F775_04997 F775_17091 F775_02704 F775_11787 F775_07195 F775_32760 F775_25454 F775_15084 F775_21352 F775_14146 F775_01820 F775_22839 F775_04087 F775_03495 F775_24858 F775_09809
EPlATAG00000000182 F775_52715 EPlATAG00000002173 F775_30956 F775_05486 F775_18999 F775_00680 EPlATAG00000001177 F775_43353 F775_12817 F775_32041 F775_03664 F775_20937 F775_06284 F775_13534 F775_09836 F775_19727 F775_16092 F775_22708 F775_21257 EPlATAG00000001668 F775_27038 F775_26598 F775_43603 F775_16171
F775_29484 F775_02675 F775_43717 F775_18043 F775_30157 F775_12421 F775_29454 EPlATAG00000001421 F775_02705 F775_11996 F775_08780 F775_24622 F775_52413 F775_20940 F775_43801 F775_16883 F775_26257 EPlATAG00000001176 F775_32682 F775_24891 F775_13072 F775_23312 F775_20817 F775_31871 F775_18523
F775_04648 F775_05296 EPlATAG00000001783 F775_32625 F775_21687 EPlATAG00000001621 F775_23428 F775_27476 F775_31338 F775_01568 F775_43209 F775_26069 F775_26338 F775_32772 F775_13868 F775_25122 F775_29885 F775_28540 F775_10544 F775_31228 F775_24292 F775_08490 F775_07163 F775_02410 F775_28467
F775_01252 F775_42952 F775_29327 F775_20905 F775_11221 F775_15780 F775_18746 F775_52261 F775_06339 F775_04988 F775_43282 F775_19193 F775_21868 F775_06817 F775_20313 F775_25391 F775_23175 F775_43640 F775_06714 F775_17523 F775_02353 F775_02844 F775_21157 F775_21080 F775_18261
F775_20335 F775_22836 F775_00136 F775_00478 F775_21224 F775_04441 F775_31863 F775_25479 F775_14945 F775_12611 F775_20460 F775_18835 F775_19992 F775_20217 F775_09184 F775_28253 F775_32955 F775_23739 F775_06574 F775_10110 F775_24021 F775_23163 F775_23350 F775_21121 F775_15665
F775_13978 F775_09801 F775_29554 EPlATAG00000001864 F775_05650 F775_08588 F775_43216 F775_30186 F775_19696 F775_33230 F775_33095 F775_12778 F775_42478 F775_42381 F775_11518 F775_00270 EPlATAG00000002733 F775_52411 F775_06935 F775_00573 F775_01903 F775_17303 F775_25889 F775_20012 F775_21405
F775_20491 F775_42655 F775_13475 F775_25998 F775_26258 EPlATAG00000002954 F775_00999 F775_07870 F775_04130 F775_11772 F775_09846 F775_31503 F775_14664 F775_16303 F775_13624 F775_25582 EPlATAG00000010024 F775_28604 F775_06722 F775_15689 F775_01631 F775_06866 F775_07626 F775_29374 F775_19476
F775_05485 F775_04184 EPlATAG00000001632 F775_21674 F775_17373 F775_06012 F775_27511 F775_28504 F775_07272 F775_02277 F775_00223 EPlATAG00000000312 F775_43172 F775_04385 F775_25901 F775_12579 EPlATAG00000002256 F775_03911 F775_19391 EPlATAG00000001679 F775_26854 F775_23396 F775_10729 F775_20017 EPlATAG00000003073
F775_23076 F775_19147 F775_43371 F775_04266 F775_29244 F775_19940 EPlATAG00000002504 EPlATAG00000002920 F775_17041 EPlATAG00000000053 F775_17932 EPlATAG00000002394 F775_11324 F775_14057 F775_22411 F775_14642 F775_17026 F775_20451 EPlATAG00000002921 F775_20887 F775_22589 F775_43794 F775_31509 F775_28912 F775_23277
F775_06415 EPlATAG00000001846 F775_21577 F775_09372 F775_06659 F775_07207 F775_30151 F775_08908 F775_23393 F775_21142 F775_27827 F775_24123 F775_01175 F775_03538 F775_18023 F775_03252 F775_02336 F775_00187 F775_18285 F775_10167 F775_30083 F775_23668 F775_24146 F775_00563 F775_52072
F775_28208 F775_52219 F775_16608 F775_01441 F775_19770 F775_30439 F775_07725 F775_01136 F775_06069 F775_03111 F775_30459 F775_26635 F775_19010 F775_01316 F775_20901 F775_32245 F775_02159 F775_30645 F775_28213 F775_02364 F775_43588 F775_14785 EPlATAG00000001791 F775_28992 F775_42797
F775_30187 F775_19197 F775_09194 F775_16743 F775_21713 F775_20382 F775_20698 F775_10310 F775_43687 EPlATAG00000002049 F775_13213 F775_43488 F775_25936 F775_01155 F775_24646 F775_30311 F775_01158 EPlATAG00000002523 F775_17365 F775_23498 F775_00978 F775_15261 F775_32414 F775_06816 F775_24179
EPlATAG00000000813 F775_19838 F775_00154
